Glycerol degradation via glycerol kinase pathway in Clostridium frigidicarnis

Class: Polyol metabolism. Proteins placed by automatic annotation (unreviewed entries).

Sub-pathway: sn-glycerol 3-phosphate from glycerol
Step 1 of 1: glycerol kinase (EC 2.7.1.30). Genes: glpK (SAMN04488528_10257, A0A1I0ZTV6), glpK (SAMN04488528_102933, A0A1I1A376)
  glycerol + ATP = sn-glycerol 3-phosphate + ADP + H(+) [RHEA:21644]
